Hypericibacter-adhaerens (paromita98/RECONSTRUCTION-OF-GENOME-SCALE-METABOLIC-MODEL): CMP-3-deoxy-D-manno-octulosonate biosynthesis
Organism: Hypericibacter adhaerens
4 reactions and 2 genes.

1. D-arabinose-5-phosphate aldose-ketose-isomerase, EC 5.3.1.13
   D-Arabinose5-phosphate <=> D-Ribulose5-phosphate  (cytosol)

2. phosphoenolpyruvate:D-arabinose-5-phosphate C-(1-carboxyvinyl)transferase (phosphate-hydrolysing, 2-carboxy-2-oxoethyl-forming), EC 2.5.1.55, 4.1.2.16
   H2O + Phosphoenolpyruvate + D-Arabinose5-phosphate => Phosphate + 3-Deoxy-D-manno-octulosonate8-phosphate  (cytosol)
   Genes: NZ_CP042582_1_2540609_2539785

3. 3-Deoxy-D-manno-octulosonate-8-phosphate 8-phosphohydrolase, EC 3.1.3.45
   H2O + 3-Deoxy-D-manno-octulosonate8-phosphate => Phosphate + KDO  (cytosol)

4. CTP:3-deoxy-D-manno-octulosonate cytidylyltransferase, EC 2.7.7.38
   CTP + KDO => PPi + H+ + CMP-KDO  (cytosol)
   Genes: NZ_CP042582_1_526046_526786

Genes: NZ_CP042582_1_2540609_2539785, NZ_CP042582_1_526046_526786